D-glycero-D-manno-heptose 7-phosphate biosynthesis in Massilia yuzhufengensis

Class: Carbohydrate biosynthesis. Proteins placed by automatic annotation (unreviewed entries).

Sub-pathway: D-glycero-alpha-D-manno-heptose 7-phosphate and D-glycero-beta-D-manno-heptose 7-phosphate from sedoheptulose 7-phosphate
Step 1 of 1: D-sedoheptulose-7-phosphate isomerase (EC 5.3.1.28). Genes: gmhA (SAMN05216204_10161, A0A1I1D7D2)
  2 D-sedoheptulose 7-phosphate = D-glycero-alpha-D-manno-heptose 7-phosphate + D-glycero-beta-D-manno-heptose 7-phosphate [RHEA:27489]
